Organism: Oxyruncus cristatus. Proteins placed by automatic annotation (unreviewed entries).

Sub-pathway: N-formimidoyl-L-glutamate from L-histidine
Step 3 of 3: imidazolonepropionase (EC 3.5.2.7). Genes: Amdhd1 (OXYCRI_R10121, A0A7L0ZKX1)
  4-imidazolone-5-propanoate + H2O = N-formimidoyl-L-glutamate [RHEA:23660]

Not placed at a step:
Other members. Genes: Ftcd (OXYCRI_R03066, A0A7L0Z4A2)

Pathway: L-histidine degradation into L-glutamate (amino-acid degradation) in Oxyruncus cristatus.
